C4 photosynthetic carbon assimilation cycle, PEPCK type

Organism: Zea mays CML52
Source: MaizeGDB_E2P2_CML52 E2P2 pathway table (computationally predicted pathway/genome database)

Reaction steps:
1. pyruvate + L-glutamate <=> L-alanine + 2-oxoglutarate (EC 2.6.1.2; ALANINE-AMINOTRANSFERASE-RXN)
   enzyme: alanine transaminase, encoded by Zm00019ab027930, Zm00019ab047220, Zm00019ab106230, Zm00019ab114760, Zm00019ab213550, Zm00019ab213560, Zm00019ab236410, Zm00019ab286260, Zm00019ab286320, Zm00019ab302050, Zm00019ab315470, Zm00019ab352190
   follows step 3
2. L-alanine => L-alanine [out] (TRANS-RXN-399)
   no enzyme is linked to this step in the database
3. 2-oxoglutarate + L-alanine <=> L-glutamate + pyruvate (EC 2.6.1.2; RXN-13698)
   enzyme: alanine transaminase, encoded by Zm00019ab027930, Zm00019ab047220, Zm00019ab106230, Zm00019ab114760, Zm00019ab213550, Zm00019ab213560, Zm00019ab236410, Zm00019ab286260, Zm00019ab286320, Zm00019ab302050, Zm00019ab315470, Zm00019ab352190
   follows step 1
4. pyruvate + phosphate + ATP <=> H+ + phosphoenolpyruvate + AMP + diphosphate (EC 2.7.9.1; PYRUVATEORTHOPHOSPHATE-DIKINASE-RXN)
   enzyme: pyruvate, phosphate dikinase, encoded by Zm00019ab275920, Zm00019ab275930, Zm00019ab337470
5. phosphoenolpyruvate => phosphoenolpyruvate [out] (TRANS-RXN-400)
   no enzyme is linked to this step in the database
6. phosphoenolpyruvate + hydrogen carbonate => phosphate + oxaloacetate (EC 4.1.1.31; PEPCARBOX-RXN)
   enzyme: phosphoenolpyruvate carboxylase, encoded by Zm00019ab045320, Zm00019ab122180, Zm00019ab194540, Zm00019ab228440, Zm00019ab292490, Zm00019ab297630, Zm00019ab312950, Zm00019ab358130, Zm00019ab370720, Zm00019ab441610
   follows step 4
7. oxaloacetate + L-glutamate <=> L-aspartate + 2-oxoglutarate (EC 2.6.1.1; ASPAMINOTRANS-RXN)
   enzyme: aspartate transaminase, encoded by Zm00019ab138450, Zm00019ab143790, Zm00019ab228760, Zm00019ab247550, Zm00019ab331290, Zm00019ab336210
   follows step 9
8. L-aspartate => L-aspartate [out] (TRANS-RXN-373)
   no enzyme is linked to this step in the database
9. L-aspartate + 2-oxoglutarate <=> L-glutamate + oxaloacetate (EC 2.6.1.1; RXN-13697)
   enzyme: aspartate transaminase, encoded by Zm00019ab138450, Zm00019ab143790, Zm00019ab228760, Zm00019ab247550, Zm00019ab331290, Zm00019ab336210
   follows step 7
10. H+ + NADPH + oxaloacetate <=> (S)-malate + NADP+ (EC 1.1.1.82; MALATE-DEHYDROGENASE-NADP+-RXN)
   enzyme: malate dehydrogenase (NADP(+)), encoded by Zm00019ab038200
   follows step 6
11. (S)-malate => (S)-malate [out] (TRANS-RXN-374)
   no enzyme is linked to this step in the database
12. (S)-malate + NADP+ => pyruvate + CO2 + NADPH (EC 1.1.1.40; MALIC-NADP-RXN)
   enzyme: malate dehydrogenase (oxaloacetate-decarboxylating) (NADP(+)), encoded by Zm00019ab000880, Zm00019ab000920, Zm00019ab011140, Zm00019ab018690, Zm00019ab032770, Zm00019ab038200, Zm00019ab086840, Zm00019ab117570, Zm00019ab145750, Zm00019ab210460, Zm00019ab271710, Zm00019ab274080, Zm00019ab274090, Zm00019ab296720, Zm00019ab337690, Zm00019ab358630, Zm00019ab435520
   follows step 10
13. oxaloacetate + ATP <=> CO2 + phosphoenolpyruvate + ADP (EC 4.1.1.49; PEPCARBOXYKIN-RXN)
   enzyme: phosphoenolpyruvate carboxykinase (ATP), encoded by Zm00019ab011590, Zm00019ab109820, Zm00019ab191480, Zm00019ab247970, Zm00019ab384730, Zm00019ab416030
   follows step 9, 6
14. CO2 + H2O <=> hydrogen carbonate + H+ (EC 4.2.1.1; RXN0-5224)
   enzyme: carbonic anhydrase, encoded by Zm00019ab037140, Zm00019ab037150, Zm00019ab081210, Zm00019ab089860, Zm00019ab097460, Zm00019ab098100, Zm00019ab149500, Zm00019ab149510, Zm00019ab166440, Zm00019ab187010, Zm00019ab255790, Zm00019ab303630, Zm00019ab375170, Zm00019ab424340, Zm00019ab437560
   follows step 12

Genes (69): Zm00019ab027930, Zm00019ab047220, Zm00019ab106230, Zm00019ab114760, Zm00019ab213550, Zm00019ab213560, Zm00019ab236410, Zm00019ab286260, Zm00019ab286320, Zm00019ab302050, Zm00019ab315470, Zm00019ab352190, Zm00019ab275920, Zm00019ab275930, Zm00019ab337470, Zm00019ab045320, Zm00019ab122180, Zm00019ab194540, Zm00019ab228440, Zm00019ab292490, Zm00019ab297630, Zm00019ab312950, Zm00019ab358130, Zm00019ab370720, Zm00019ab441610, Zm00019ab138450, Zm00019ab143790, Zm00019ab228760, Zm00019ab247550, Zm00019ab331290, Zm00019ab336210, Zm00019ab038200, Zm00019ab000880, Zm00019ab000920, Zm00019ab011140, Zm00019ab018690, Zm00019ab032770, Zm00019ab086840, Zm00019ab117570, Zm00019ab145750, Zm00019ab210460, Zm00019ab271710, Zm00019ab274080, Zm00019ab274090, Zm00019ab296720, Zm00019ab337690, Zm00019ab358630, Zm00019ab435520, Zm00019ab011590, Zm00019ab109820, Zm00019ab191480, Zm00019ab247970, Zm00019ab384730, Zm00019ab416030, Zm00019ab037140, Zm00019ab037150, Zm00019ab081210, Zm00019ab089860, Zm00019ab097460, Zm00019ab098100, Zm00019ab149500, Zm00019ab149510, Zm00019ab166440, Zm00019ab187010, Zm00019ab255790, Zm00019ab303630, Zm00019ab375170, Zm00019ab424340, Zm00019ab437560

Identifier: PWY-7117
Synonyms: C4 photosynthesis, PEPCK type
Pathway class: Photosynthesis
Expected taxonomic range: Magnoliopsida; Poaceae
Expected taxonomic range: Poaceae
References: PMID 17337522, 8215437, 20188622

Summary (from the reference record of this pathway):
RUBISCO (ribulose bisphosphate carboxylase/oxygenase) has both carboxylase (photosynthetic CO2 fixation) and oxygenase (photorespiration) activities. The carboxylase activity requires high CO2/O2 ratio to fix CO2, whereas the oxygenase activity acts at a decreased CO2/O2 ratio. At the time when RUBISCO first evolved, atmospheric CO2 concentration was very high and favored its carboxylase activity. However, later in evolution, atmospheric O2 began to rise and RUBISCO's oxygenase activity increased while carboxylase activity decreased. At current CO2 levels, photorespiration can reduce photosynthesis by more than 40%. C4 plants have evolved to respond to lowered CO2 level. The C4 photosynthetic carbon assimilation cycle depends on a specific Kranz anatomy to transport CO2 from the mesophyll cells to bundle sheath cells via C4 acids. Once inside the bundle sheath cells, CO2 is released from the C4 acids and thus generates a much higher concentration of CO2 to achieve a suppression of photorespiration and maximization of photosynthesis. There are at least three variations of the C4 photosynthetic carbon assimilation cycle in plants, namely the NADP-ME, NAD-ME, or PEPCK type. The major difference between the NADP- and NAD-ME types is the cosubstrate (NADP v.s. NAD) used by the malic enzyme that releases CO2 from malate. The PEPCK type employs a phosphoenolpyruvate carboxykinase to release CO2 from the C4 acid oxaloacetate (OAA). Depicted here is the PEPCK (phosphoenolpyruvate carboxykinase) variant. Note that the pathway spans two cell types, mesophyll and bundle sheath. The initial CO2 fixation occurs in the mesophyll cells in the form of OAA which is subsequently converted to aspartate. Aspartate enters the bundle sheath cells and is converted to back to OAA. Inside the bundle sheathe cells CO2 is released from OAA by PEPCK. Pyruvate reenters the mesophyll cells and replenishes phosphoenolpyruvate. While not all OAAs initially formed in the mesophyll cells following carbon fixation are converted to aspartate. Some are converted to malate. Malate enters the bundle sheath cells and releases CO2 by a malic enzyme, similar to the NAD-ME C4 pathway. The major reason for a NAD-ME portion of C4 pathway in the PEPCK type is to provide NADH in the bundle sheath cells [PMID 20188622]. NADH can be used for the production of ATP that is required to drive the PEPCK reaction.
